Organism: Thauera chlorobenzoica. Proteins placed by automatic annotation (unreviewed entries).

Member: lipid IVA 3-deoxy-D-manno-octulosonic acid transferase (EC 2.4.99.12). Genes: Tchl_0838 (A0A1L6F9V6)
  lipid IVA (E. coli) + CMP-3-deoxy-beta-D-manno-octulosonate = alpha-Kdo-(2->6)-lipid IVA (E. coli) + CMP + H(+) [RHEA:28066]
Other members. Genes: Tchl_1224 (A0A1H5SYB3)

Pathway: LPS core biosynthesis (bacterial outer membrane biogenesis) in Thauera chlorobenzoica.
